Organism: Bradymonas sediminis. Proteins placed by automatic annotation (unreviewed entries).

Member: glucose-1-phosphate adenylyltransferase (EC 2.7.7.27). Genes: glgC (DN745_17210, A0A2Z4FPY1)
  alpha-D-glucose 1-phosphate + ATP + H(+) = ADP-alpha-D-glucose + diphosphate [RHEA:12120]
Member: starch synthase (EC 2.4.1.21). Genes: glgA (DN745_06935, A0A2Z4FJH4)
  [(1->4)-alpha-D-glucosyl](n) + ADP-alpha-D-glucose = [(1->4)-alpha-D-glucosyl](n+1) + ADP + H(+) [RHEA:18189]

Pathway: glycogen biosynthesis (glycan biosynthesis) in Bradymonas sediminis.
